# Vesicle trafficking > retrograde trafficking > Retromer-mediated protein recycling > SNX regulatory complex > component SNX2

Organism: Zea mays
Source: MapMan bin assignment (MapMan store resource 537)

Genes assigned to this bin (4):
- LOC100277081 (uncharacterized LOC100277081)
- LOC103630267 (sorting nexin 2B)
- LOC100191880 (PX domain containing protein)
- LOC100279925 (Sorting nexin 2B)

Identifier: 22.2.4.2.2
Parent bin: Vesicle trafficking > retrograde trafficking > Retromer-mediated protein recycling > SNX regulatory complex
